Valine, leucine and isoleucine degradation in Hyphomonas beringensis 25B14 1
Subsystem of EMBL GEMs Hyphomonas beringensis 25B14 1, a genome-scale metabolic model of Hyphomonas beringensis 25B14 1. It holds 4 reactions and 3 genes.
The model file names no subsystems; reactions are grouped by the subsystem or pathway that their identifiers have in BiGG, VMH, KEGG or MetaCyc, so a group may be only a fragment of its pathway.

- H2O + Trans-2-Methylbut-2-enoyl-CoA ⇌ (S)-3-Hydroxy-2-methylbutyryl-CoA in the cytosol. 2 Methylprop 2 enoyl CoA  2 Methylbut 2 enoyl CoA (EC 4.2.1.17), encoded by WP_034799074.1 or WP_051601507.1.
- Nicotinamide adenine dinucleotide + (S)-3-Hydroxy-2-methylbutyryl-CoA ⇌ H+ + Nicotinamide adenine dinucleotide - reduced + 2-Methyl-3-acetoacetyl-CoA in the cytosol. 3 hydroxyacyl CoA dehydrogenase  2 Methylacetoacetyl CoA (EC 1.1.1.35), no gene assigned.
- Coenzyme A + 2-Methyl-3-acetoacetyl-CoA → Acetyl-CoA + Propanoyl-CoA in the cytosol. 2-Methylacetyl-CoA thiolase (EC 2.3.1.9), encoded by WP_034796655.1.
- (S)-3-Methyl-2-oxopentanoate + Coenzyme A + Nicotinamide adenine dinucleotide → CO2 + Nicotinamide adenine dinucleotide - reduced + 2-Methylbutanoyl-CoA in the cytosol. 2-oxoisovalerate dehydrogenase (acylating; 3-methyl-2-oxopentanoate) (EC 1.2.1.25), no gene assigned.